# Valine Biosynthesis (SMP0395214, PW405594)

Organism: Paenibacillus lactis 154
Category: Metabolite Pathway / Metabolic
Propagated by homology from SMP0000832

## Summary
The pathway of valine biosynthesis starts with pyruvic acid interacting with a hydrogen ion through a acetolactate synthase / acetohydroxybutanoate synthase or a acetohydroxybutanoate synthase / acetolactate synthase resulting in the release of carbon dioxide and (S)-2-acetolactate. The latter compound then interacts with a hydrogen ion through an NADPH driven acetohydroxy acid isomeroreductase resulting in the release of a NADP and an (R) 2,3-dihydroxy-3-methylvalerate. The latter compound is then dehydrated by a dihydroxy acid dehydratase resulting in the release of water and isovaleric acid. Isovaleric acid interacts with an L-glutamic acid through a Valine Transaminase resulting in a oxoglutaric acid and an L-valine. L-valine is then transported into the periplasmic space through a L-valine efflux transporter.

## Reactions among these elements
1. 2 Pyruvic acid => (S)-2-Acetolactate + Carbon dioxide; catalyst: acetolactate synthase

## Proteins
Sulfate transport system permease protein cysT; Branched-chain-amino-acid aminotransferase; Ketol-acid reductoisomerase (NADP(+)); Dihydroxy-acid dehydratase; Pyruvate dehydrogenase

## Genes in the diagram
PaelaDRAFT_3322, PaelaDRAFT_3227, PaelaDRAFT_0068, ilvE, ilvC, ilvD

## Compounds and other labels in the diagram
(R)-2,3-Dihydroxy-isovalerate; (S)-2-Acetolactate; Carbon dioxide; Hydrogen Ion; Isovaleric acid; L-Glutamic acid; L-Valine; NADP; NADPH; Oxoglutaric acid; Protein; Pyruvic acid; Thiamine pyrophosphate; Water